Nitrate reduction (denitrification) in Zobellella denitrificans

Class: Nitrogen metabolism. Proteins placed by automatic annotation (unreviewed entries).

Sub-pathway: dinitrogen from nitrate
Step 4 of 4: nitrous-oxide reductase (EC 1.7.2.4). Genes: nosZ (AN401_17685, A0A291HTE3)
  N2 + 2 Fe(III)-[cytochrome c] + H2O = nitrous oxide + 2 Fe(II)-[cytochrome c] + 2 H(+) [RHEA:43108]
